Organism: Glaesserella parasuis SH0165. Proteins placed by automatic annotation (unreviewed entries).

Sub-pathway: prephenate from chorismate
Step 1 of 1: chorismate mutase (EC 5.4.99.5); prephenate dehydratase (EC 4.2.1.51). Genes: pheA (HAPS_1282, B8F6C2)
  chorismate = prephenate [RHEA:13897]
  prephenate + H(+) = 3-phenylpyruvate + CO2 + H2O [RHEA:21648]

Not placed at a step:
Other members. Genes: tyrA (HAPS_1273, B8F6B4)

Pathway: prephenate biosynthesis (metabolic intermediate biosynthesis) in Glaesserella parasuis SH0165.
